Glycerophospholipid metabolism in Avrilella dinanensis
Subsystem of 2008672.3 (emmamglass/ProbioticsAndWomensHealth), a genome-scale metabolic model of Avrilella dinanensis. It holds 17 reactions and 16 genes.
The model file names no subsystems; reactions are grouped by the subsystem or pathway that their identifiers have in BiGG, VMH, KEGG or MetaCyc, so a group may be only a fragment of its pathway.
The model names genes by KEGG entries, such as fco:FCOL_01980. These are probably homologs, not this organism's own genes.

reaction | equation | compartment | EC | gene rule | PMID
CTP:phosphatidate cytidyltransferase | CTP + 1,2-diacyl-sn-glycerol 3-phosphate ⇌ CDP-diacylglycerol + PPi | cytosol | 2.7.7.41 | fco:FCOL_01980 | -
Cdp-Diacylglycerol:Phosphatidylglycerol 3-Phosphatidyltransferase | Phosphatidylglycerol + CDP-diacylglycerol ⇌ Cardiolipin + CMP + H+ | cytosol | 2.7.8.- | cpip:CJF12_15040 | -
cardiolipin synthase | 2 Phosphatidylglycerol ⇌ Glycerol + Cardiolipin | cytosol | 2.7.8.- | xph:XppCFBP6546_13635 | -
L-2-Lysophosphatidylethanolamine aldehydohydrolase | L-1-Lysophosphatidylethanolamine + H2O ⇌ Glycerophosphoethanolamine + Carboxylic acid + H+ | cytosol | 3.1.1.5 | rhg:EXZ61_03770 or aym:YM304_37040 | -
1-Acyl-sn-glycero-3-phosphoethanolamine aldehydohydrolase | L-2-Lysophosphatidylethanolamine + H2O ⇌ Carboxylic acid + H+ + Glycerophosphoethanolamine | cytosol | 3.1.1.5 | rhg:EXZ61_03770 or aym:YM304_37040 | -
2-Lysophosphatidylcholine Acylhydrolase | 2-Lysolecithin + H2O ⇌ Carboxylic acid + H+ + Glycerophosphocholine | cytosol | 3.1.1.5 | rhg:EXZ61_03770 or aym:YM304_37040 | -
2-Acyl-sn-glycero-3-phosphocholine acylhydrolase | 3-Lysolecithin + H2O ⇌ Glycerophosphocholine + H+ + Fatty acid | cytosol | 3.1.1.5 | rhg:EXZ61_03770 or aym:YM304_37040 | -
Sn-Glycero-3-Phosphocholine Glycerophosphohydrolase | H2O + Glycerophosphocholine → Choline + H+ + Glycerol-3-phosphate | cytosol | 3.1.4.2, 3.1.4.46 | rup:DTQ70_21015 | -
Phosphatidylglycerol cholinephosphohydrolase | Phosphatidylglycerol + H2O ⇌ Glycerol-3-phosphate + H+ + 1,2-Diacyl-sn-glycerol | cytosol | 3.1.4.3 | cari:FNU76_15365 | -
CTP:sn-glycerol-3-phosphate cytidylyltransferase | CTP + Glycerol-3-phosphate ⇌ CDPglycerol + PPi | cytosol | 2.7.7.39 | pola:BXQ17_13905 or wvi:Weevi_0964 | -
1.1.1.8-RXN | NAD + Glycerol-3-phosphate ⇌ NADH + H+ + Glycerone-phosphate | cytosol | 1.1.1.8, 1.1.1.94 | bxi:BK049_16860 or myr:MYRA21_1246 | -
Glycerol-3-Phosphate Dehydrogenase (Nad(P)+)-(Nadp) | NADP + Glycerol-3-phosphate ⇌ NADPH + H+ + Glycerone-phosphate | cytosol | 1.1.1.94 | bxi:BK049_16860 or myr:MYRA21_1246 | -
Phosphatidylethanolamine Ethanolaminephosphohydrolase | Phosphatidylethanolamine + H2O ⇌ Phosphoethanolamine + H+ + 1,2-Diacyl-sn-glycerol | cytosol | 3.1.4.3 | cari:FNU76_15365 | -
Glycerophosphodiester phosphodiesterase (Glycerophosphoethanolamine) | H2O + Glycerophosphoethanolamine → Aminoethanol + H+ + Glycerol-3-phosphate | cytosol | 3.1.4.2, 3.1.4.46 | rup:DTQ70_21015 | -
Ethanolamine Ammonia-Lyase (Acetaldehyde-Forming) | Aminoethanol → NH3 + Acetaldehyde | cytosol | 4.3.1.7 | blau:DQQ01_02410 | -
Phsophatidyl-L-serine carboxy-lyase | ps_BS + H+ ⇌ CO2 + Phosphatidylethanolamine | cytosol | 4.1.1.65 | lbi:LEPBI_I2554 or fse:DI487_11990 | -
Geranylgeranyl Diphosphate:Sn-3-O-(Geranylgeranyl)Glycerol 1-Phosphate Geranylgeranyltransferase | Geranylgeranyl diphosphate + sn-3-O-(Geranylgeranyl)glycerol 1-phosphate → 2,3-Bis-O-(geranylgeranyl)glycerol 1-phosphate + PPi + H+ | cytosol | 2.5.1.42 | fse:DI487_00105 or mhaz:BHR79_06220 | -